Cell cycle organisation > DNA replication > elongation > single-stranded-DNA binding RPA complex > component RPA2
Oryza brachyantha, MapMan bin assignment (PLAZA 5.0)

Identifier: 13.2.3.5.2
Parent bin: Cell cycle organisation > DNA replication > elongation > single-stranded-DNA binding RPA complex

Genes assigned to this bin (3):
- LOC102721171 (replication protein A 32 kDa subunit C-like)
- OB02G32430
- LOC102709624 (replication protein A 32 kDa subunit A)
